Polypeptide chain elongation in Ancylomarina longa

Class: Protein biosynthesis. Proteins placed by automatic annotation (unreviewed entries).

Other members. Genes: efp (DLK05_08685, A0A434AVB4)
